L-tryptophan biosynthesis in Holospora curviuscula

Class: Amino-acid biosynthesis. Proteins placed by automatic annotation (unreviewed entries).

Sub-pathway: L-tryptophan from chorismate
Step 2 of 5: anthranilate phosphoribosyltransferase (EC 2.4.2.18). Genes: trpD (HCUR_01130, A0A2S5R7S6)
  N-(5-phospho-beta-D-ribosyl)anthranilate + diphosphate = 5-phospho-alpha-D-ribose 1-diphosphate + anthranilate [RHEA:11768]
Step 3 of 5: phosphoribosylanthranilate isomerase (EC 5.3.1.24). Genes: trpF (HCUR_01132, A0A2S5R7W7)
  N-(5-phospho-beta-D-ribosyl)anthranilate = 1-(2-carboxyphenylamino)-1-deoxy-D-ribulose 5-phosphate [RHEA:21540]
Step 4 of 5: indole-3-glycerol-phosphate synthase (EC 4.1.1.48). Genes: HCUR_01131 (A0A2S5R884)
  1-(2-carboxyphenylamino)-1-deoxy-D-ribulose 5-phosphate + H(+) = (1S,2R)-1-C-(indol-3-yl)glycerol 3-phosphate + CO2 + H2O [RHEA:23476]
Step 5 of 5: tryptophan synthase (EC 4.2.1.20). Genes: trpB (HCUR_01133, A0A2S5R7U7), trpA (HCUR_01134, A0A2S5R8D2)
  (1S,2R)-1-C-(indol-3-yl)glycerol 3-phosphate + L-serine = D-glyceraldehyde 3-phosphate + L-tryptophan + H2O [RHEA:10532]
